One subsystem of AGORA2 Bacillus pseudomycoides 219298, a genome-scale metabolic model of Bacillus pseudomycoides 219298, version 2.01: 81 reactions and 42 genes.

- N-Acetyl-beta-D-mannosaminyl-1,4-N-acetyl-D- glucosaminyldiphosphoundecaprenol + 45 CDPglycerol <-> 45 CMP + 45 H+ + Prenol-45n teichoic acid in the cytosol. CDP-glycerol polyglycerophosphate glycerophosphotransferase, encoded by Bacillus_pseudomycoides_219298__.RAST.CDS.2461 and Bacillus_pseudomycoides_219298__.RAST.CDS.2464.
- 45 D-alanine + 45 ATP + Prenol-45n teichoic acid -> 45 AMP + 45 H2O + 45 Diphosphate + Prenol-45n teichoic acid-alanine substituted in the cytosol. D-alanine-polyphosphoribitol ligase, encoded by (Bacillus_pseudomycoides_219298__.RAST.CDS.4074 or Bacillus_pseudomycoides_219298__.RAST.CDS.5450) and Bacillus_pseudomycoides_219298__.RAST.CDS.4077 and Bacillus_pseudomycoides_219298__.RAST.CDS.4076 and (Bacillus_pseudomycoides_219298__.RAST.CDS.4075 or Bacillus_pseudomycoides_219298__.RAST.CDS.4551).
- Peptidoglycan polymer (n-1 subunits) + Prenol-45n teichoic acid-alanine substituted <-> glycerol teichoic acid (n=45), linked, D-ala substituted + Undecaprenyl phosphate in the cytosol. Teichoic acid D-alanine substituted export, encoded by Bacillus_pseudomycoides_219298__.RAST.CDS.2459 and Bacillus_pseudomycoides_219298__.RAST.CDS.2460.
- UDP-N-acetyl-alpha-D-glucosamine(2-) + Undecaprenyl phosphate -> UMP + Undecaprenyl diphospho N-acetyl-glucosamine in the cytosol. UDP-N-acetylglucosamine:undecaprenylphosphate N-acetylglucosamine -1-phosphate transferase (EC 2.7.8.33), encoded by Bacillus_pseudomycoides_219298__.RAST.CDS.2338.
- H2O + 30 UDP-N-acetyl-D-galactosamine(2-) + 30 UDPglucose <-> minor teichoic acid (acetylgalactosamine glucose phosphate, n=30) + 30 UDP + 30 UMP in the cytosol. Minor teichoic acid synthesis (n=30), no gene assigned.
- 45 UDP-N-acetyl-D-galactosamine(2-) + 45 UDP-D-glucuronate <-> 45 H+ + teichuronic acid (GlcA + GalNac, 45 repeating unit) + 45 UDP + 45 UMP in the cytosol. teichuronic acid n=45 unlinked GalNAc-GlcA repeated, encoded by unknown gene and Bacillus_pseudomycoides_219298__.RAST.CDS.3536 and unknown genes and Bacillus_pseudomycoides_219298__.RAST.CDS.3537 and unknown gene.
- UDP-N-acetylmuramoyl-L-alanyl-gamma-D-glutamyl-L-lysyl-D-alanyl-D-alanine + Undecaprenyl phosphate -> Undecaprenyl-diphospho-N-acetylmuramoyl-L-alanyl-gamma-D-glutamyl-L-lysyl-D-alanyl-D-alanine + UMP in the cytosol. phospho-N-acetylmuramoyl-pentapeptide-transferase (gamma-glutamate) (EC 2.7.8.13), encoded by Bacillus_pseudomycoides_219298__.RAST.CDS.1067.
- Undecaprenyl-diphospho-N-acetylmuramoyl-L-alanyl-gamma-D-glutamyl-L-lysyl-D-alanyl-D-alanine + UDP-N-acetyl-alpha-D-glucosamine(2-) -> H+ + Undecaprenyl-diphospho-N-acetylmuramoyl-(N-acetylglucosamine)-L-alanyl-gamma-D-glutamyl-L-lysyl-D-alanyl-D-alanine + UDP in the cytosol. UDP-N-acetylglucosamine-N-acetylmuramyl-(pentapeptide)pyrophosphoryl-undecaprenol N-acetylglucosamine transferase (EC 2.4.1.227), encoded by Bacillus_pseudomycoides_219298__.RAST.CDS.1064 or Bacillus_pseudomycoides_219298__.RAST.CDS.1426.
- ATP + Ammonium + Undecaprenyl-diphospho-N-acetylmuramoyl-(N-acetylglucosamine)-L-alanyl-gamma-D-glutamyl-L-lysyl-D-alanyl-D-alanine -> ADP + H+ + phosphate + Undecaprenyl-diphospho-N-acetylmuramoyl-(N-acetylglucosamine)-L-alanyl-D-isoglutaminyl-L-lysyl-D-alanyl-D-alanine in the cytosol. glutamine synthetase (uaaGgla) (EC 6.3.1.2), encoded by Bacillus_pseudomycoides_219298__.RAST.CDS.730.
- Undecaprenyl phosphate + UDP-N-acetylmuramoyl-L-alanyl-D-glutamyl-meso-2,6-diaminopimeloyl-D-alanyl-D-alanine -> Undecaprenyl-diphospho-N-acetylmuramoyl-L-alanyl-D-glutamyl-meso-2,6-diaminopimeloyl-D-alanyl-D-alanine + UMP in the cytosol. phospho-N-acetylmuramoyl-pentapeptide-transferase (meso-2,6-diaminopimelate) (EC 2.7.8.13), encoded by Bacillus_pseudomycoides_219298__.RAST.CDS.1067.
- UDP-N-acetyl-alpha-D-glucosamine(2-) + Undecaprenyl-diphospho-N-acetylmuramoyl-L-alanyl-D-glutamyl-meso-2,6-diaminopimeloyl-D-alanyl-D-alanine -> H+ + Undecaprenyl-diphospho-N-acetylmuramoyl-(N-acetylglucosamine)-L-ala-D-glu-meso-2,6-diaminopimeloyl-D-ala-D-ala + UDP in the cytosol. UDP-N-acetylglucosamine-N-acetylmuramyl-(pentapeptide)pyrophosphoryl-undecaprenol N-acetylglucosamine transferase (EC 2.4.1.227), encoded by Bacillus_pseudomycoides_219298__.RAST.CDS.1064 or Bacillus_pseudomycoides_219298__.RAST.CDS.1426.
- ATP + Ammonium + Undecaprenyl-diphospho-N-acetylmuramoyl-(N-acetylglucosamine)-L-ala-D-glu-meso-2,6-diaminopimeloyl-D-ala-D-ala -> ADP + H+ + phosphate + Undecaprenyl-diphospho-N-acetylmuramoyl-(N-acetylglucosamine)-L-alanyl-D-glutaminyl-meso-2,6-diaminopimeloyl-D-alanyl-D-alanine in the cytosol. glutamine synthetase (uaagmda) (EC 6.3.1.2), encoded by Bacillus_pseudomycoides_219298__.RAST.CDS.730.
- Peptidoglycan polymer (n-1 subunits) + H+ + Undecaprenyl-diphospho-N-acetylmuramoyl-(N-acetylglucosamine)-L-ala-D-glu-meso-2,6-diaminopimeloyl-D-ala-D-ala -> Peptidoglycan polymer (n subunits) + CO2 + Undecaprenyl diphosphate in the cytosol. Peptidoglycan subunit synthesis, encoded by Bacillus_pseudomycoides_219298__.RAST.CDS.4264 or Bacillus_pseudomycoides_219298__.RAST.CDS.2556 or Bacillus_pseudomycoides_219298__.RAST.CDS.4162 or Bacillus_pseudomycoides_219298__.RAST.CDS.3747 or Bacillus_pseudomycoides_219298__.RAST.CDS.5038.
- H2O + Undecaprenyl diphosphate -> H+ + phosphate + Undecaprenyl phosphate in the cytosol. undecaprenyl-diphosphatase (EC 3.6.1.27), encoded by Bacillus_pseudomycoides_219298__.RAST.CDS.2937 or Bacillus_pseudomycoides_219298__.RAST.CDS.4089 or Bacillus_pseudomycoides_219298__.RAST.CDS.5258.
- Peptidoglycan polymer (n-1 subunits) + Prenol-45n teichoic acid-glucose substituted <-> glycerol teichoic acid (n=45), linked, glucose substituted + Undecaprenyl phosphate in the cytosol. Teichoic acid glucose substituted export, encoded by Bacillus_pseudomycoides_219298__.RAST.CDS.2460 and Bacillus_pseudomycoides_219298__.RAST.CDS.2459.
- Peptidoglycan polymer (n-1 subunits) + Prenol-45n teichoic acid <-> glycerol teichoic acid (n=45), linked, unsubstituted + Undecaprenyl phosphate in the cytosol. Teichoic acid unsubstituted export, encoded by Bacillus_pseudomycoides_219298__.RAST.CDS.2459 and Bacillus_pseudomycoides_219298__.RAST.CDS.2460.
- Prenol-45n teichoic acid + 45 UDPglucose <-> 45 H+ + Prenol-45n teichoic acid-glucose substituted + 45 UDP in the cytosol. Polyglycerol-phosphate alpha-glucosyltransferase, encoded by Bacillus_pseudomycoides_219298__.RAST.CDS.2606.
- Acetyl-CoA + D-Glucosamine 1-phosphate -> N-Acetyl-D-glucosamine 1-phosphate + CoA + H+ in the cytosol. glucosamine-1-phosphate N-acetyltransferase (EC 2.3.1.157), encoded by Bacillus_pseudomycoides_219298__.RAST.CDS.2721 and Bacillus_pseudomycoides_219298__.RAST.CDS.2721.
- ATP + Ammonium + Undecaprenyl-diphospho-N-acetylmuramoyl-(N-acetylglucosamine)-L-alanyl-D-glutamyl-L-lysyl-D-alanyl-D-alanine -> ADP + H+ + phosphate + Undecaprenyl-diphospho-N-acetylmuramoyl-(N-acetylglucosamine)-L-alanyl-D-glutaminyl-L-lysyl-D-alanyl-D-alanine in the cytosol. glutamine synthetase (uaaAgld) (EC 6.3.1.2), encoded by Bacillus_pseudomycoides_219298__.RAST.CDS.730.
- Glycerol 3-phosphate + fa6coa,Iso-C16:0 CoA Isohexadecanoyl-CoA <-> 1-hexadecanoyl-sn-glycerol 3-phosphate + CoA in the cytosol. Hexadecanoyl(palmitoyl)-glycerol-3-phosphate O-acyltransferase, encoded by (Bacillus_pseudomycoides_219298__.RAST.CDS.5835 or Bacillus_pseudomycoides_219298__.RAST.CDS.621) and Bacillus_pseudomycoides_219298__.RAST.CDS.999.
- 1,2-Diisoheptadecanoyl-sn-glycerol + UDPglucose <-> H+ + Monoglucosyl-1,2 diisoheptadecanoylglycerol + UDP in the cytosol. isoheptadecanoyl-UDP-glucosyltransferase (monoglucosyl), encoded by Bacillus_pseudomycoides_219298__.RAST.CDS.3136.
- Monoglucosyl-1,2 diisoheptadecanoylglycerol + UDPglucose <-> Diglucosyl-1,2 diisoheptadecanoylglycerol + H+ + UDP in the cytosol. isoheptadecanoyl-UDP-glucosyltransferase (diglucosyl), encoded by Bacillus_pseudomycoides_219298__.RAST.CDS.3136.
- 24 CDPglycerol + Diglucosyl-1,2 diisoheptadecanoylglycerol <-> 24 CMP + 24 H+ + Isoheptadecanoyllipoteichoic acid (n=24), linked, unsubstituted in the cytosol. isoheptadecanoyl-lipoteichoic acid synthesis (n=24), linked, unsubstituted (EC 2.7.8.12), encoded by Bacillus_pseudomycoides_219298__.RAST.CDS.2461.
- Isoheptadecanoyllipoteichoic acid (n=24), linked, unsubstituted + 24 UDPglucose <-> 24 H+ + Isoheptadecanoyllipoteichoic acid (n=24), linked, glucose substituted + 24 UDP in the cytosol. Isoheptadecanoyl-lipoteichoic acid synthesis n=24 linked glucose substituted, encoded by Bacillus_pseudomycoides_219298__.RAST.CDS.2606.
- 24 D-alanine + 24 ATP + Isoheptadecanoyllipoteichoic acid (n=24), linked, unsubstituted -> 24 AMP + 24 H2O + Isoheptadecanoyllipoteichoic acid (n=24), linked, D-alanine substituted + 24 Diphosphate in the cytosol. Isoheptadecanoyl-lipoteichoic acid synthesis n=24 unlinked D-alanine substituted, encoded by Bacillus_pseudomycoides_219298__.RAST.CDS.5450 or Bacillus_pseudomycoides_219298__.RAST.CDS.4074.
- Isoheptadecanoyllipoteichoic acid (n=24), linked, unsubstituted + 24 UDP-N-acetyl-alpha-D-glucosamine(2-) <-> 24 H+ + Isoheptadecanoyllipoteichoic acid (n=24), linked, N-acetyl-D-glucosamine + 24 UDP in the cytosol. isoheptadecanoyl-lipoteichoic acid synthesis (n=24), linked, N-acetylglucosamine substituted (EC 2.7.8.-), encoded by Bacillus_pseudomycoides_219298__.RAST.CDS.2338.
- 1,2-Diisopentadecanoyl-sn-glycerol + UDPglucose <-> H+ + Monoglucosyl-1,2 diisopentadecanoylglycerol + UDP in the cytosol. isopentadecanoyl-UDP-glucosyltransferase (monoglucosyl), encoded by Bacillus_pseudomycoides_219298__.RAST.CDS.3136.
- Monoglucosyl-1,2 diisopentadecanoylglycerol + UDPglucose <-> Diglucosyl-1,2 diisopentadecanoylglycerol + H+ + UDP in the cytosol. isopentadecanoyl-UDP-glucosyltransferase (diglucosyl), encoded by Bacillus_pseudomycoides_219298__.RAST.CDS.3136.
- 24 CDPglycerol + Diglucosyl-1,2 diisopentadecanoylglycerol <-> 24 CMP + 24 H+ + Isopentadecanoyllipoteichoic acid (n=24), linked, unsubstituted in the cytosol. isopentadecanoyl-lipoteichoic acid synthesis (n=24), linked, unsubstituted (EC 2.7.8.12), encoded by Bacillus_pseudomycoides_219298__.RAST.CDS.2461.
- Isopentadecanoyllipoteichoic acid (n=24), linked, unsubstituted + 24 UDPglucose <-> 24 H+ + Isopentadecanoyllipoteichoic acid (n=24), linked, glucose substituted + 24 UDP in the cytosol. Isopentadecanoyl-lipoteichoic acid synthesis n=24 linked glucose substituted, encoded by Bacillus_pseudomycoides_219298__.RAST.CDS.2606.
- 24 D-alanine + 24 ATP + Isopentadecanoyllipoteichoic acid (n=24), linked, unsubstituted -> 24 AMP + 24 H2O + Isopentadecanoyllipoteichoic acid (n=24), linked, D-alanine substituted + 24 Diphosphate in the cytosol. Isopentadecanoyl-lipoteichoic acid synthesis n=24 unlinked D-alanine substituted, encoded by Bacillus_pseudomycoides_219298__.RAST.CDS.4074 or Bacillus_pseudomycoides_219298__.RAST.CDS.5450.
- Isopentadecanoyllipoteichoic acid (n=24), linked, unsubstituted + 24 UDP-N-acetyl-alpha-D-glucosamine(2-) <-> 24 H+ + Isopentadecanoyllipoteichoic acid (n=24), linked, N-acetyl-D-glucosamine + 24 UDP in the cytosol. isopentadecanoyl-lipoteichoic acid synthesis (n=24), linked, N-acetylglucosamine substituted (EC 2.7.8.-), encoded by Bacillus_pseudomycoides_219298__.RAST.CDS.2338.
- 1,2-Diisotetradecanoyl-sn-glycerol + UDPglucose <-> H+ + Monoglucosyl-1,2 diisotetradecanoylglycerol + UDP in the cytosol. isotetradecanoyl-UDP-glucosyltransferase (monoglucosyl), encoded by Bacillus_pseudomycoides_219298__.RAST.CDS.3136.
- Monoglucosyl-1,2 diisotetradecanoylglycerol + UDPglucose <-> Diglucosyl-1,2 diisotetradecanoylglycerol + H+ + UDP in the cytosol. isotetradecanoyl-UDP-glucosyltransferase (diglucosyl), encoded by Bacillus_pseudomycoides_219298__.RAST.CDS.3136.
- 24 CDPglycerol + Diglucosyl-1,2 diisotetradecanoylglycerol <-> 24 CMP + 24 H+ + Isotetradecanoyllipoteichoic acid (n=24), linked, unsubstituted in the cytosol. isotetradecanoyl-lipoteichoic acid synthesis (n=24), linked, unsubstituted (EC 2.7.8.12), encoded by Bacillus_pseudomycoides_219298__.RAST.CDS.2461.
- Isotetradecanoyllipoteichoic acid (n=24), linked, unsubstituted + 24 UDPglucose <-> 24 H+ + Isotetradecanoyllipoteichoic acid (n=24), linked, glucose substituted + 24 UDP in the cytosol. Isotetradecanoyl-lipoteichoic acid synthesis n=24 linked glucose substituted, encoded by Bacillus_pseudomycoides_219298__.RAST.CDS.2606.
- 24 D-alanine + 24 ATP + Isotetradecanoyllipoteichoic acid (n=24), linked, unsubstituted -> 24 AMP + 24 H2O + Isotetradecanoyllipoteichoic acid (n=24), linked, D-alanine substituted + 24 Diphosphate in the cytosol. Isotetradecanoyl-lipoteichoic acid synthesis n=24 unlinked D-alanine substituted, encoded by Bacillus_pseudomycoides_219298__.RAST.CDS.5450 or Bacillus_pseudomycoides_219298__.RAST.CDS.4074.
- Isotetradecanoyllipoteichoic acid (n=24), linked, unsubstituted + 24 UDP-N-acetyl-alpha-D-glucosamine(2-) <-> 24 H+ + Isotetradecanoyllipoteichoic acid (n=24), linked, N-acetyl-D-glucosamine + 24 UDP in the cytosol. isotetradecanoyl-lipoteichoic acid synthesis (n=24), linked, N-acetylglucosamine substituted (EC 2.7.8.-), encoded by Bacillus_pseudomycoides_219298__.RAST.CDS.2338.
- 1,2-Diisohexadecanoyl-sn-glycerol + UDPglucose <-> H+ + Monoglucosyl-1,2 diisohexadecanoylglycerol + UDP in the cytosol. isohexadecanoyl-UDP-glucosyltransferase (monoglucosyl), encoded by Bacillus_pseudomycoides_219298__.RAST.CDS.3136.
- Monoglucosyl-1,2 diisohexadecanoylglycerol + UDPglucose <-> Diglucosyl-1,2 diisohexadecanoylglycerol + H+ + UDP in the cytosol. isohexadecanoyl-UDP-glucosyltransferase (diglucosyl), encoded by Bacillus_pseudomycoides_219298__.RAST.CDS.3136.
- 24 CDPglycerol + Diglucosyl-1,2 diisohexadecanoylglycerol <-> 24 CMP + 24 H+ + Isohexadecanoyllipoteichoic acid (n=24), linked, unsubstituted in the cytosol. isohexadecanoyl-lipoteichoic acid synthesis (n=24), linked, unsubstituted (EC 2.7.8.12), encoded by Bacillus_pseudomycoides_219298__.RAST.CDS.2461.
- Isohexadecanoyllipoteichoic acid (n=24), linked, unsubstituted + 24 UDPglucose <-> 24 H+ + Isohexadecanoyllipoteichoic acid (n=24), linked, glucose substituted + 24 UDP in the cytosol. Isohexadecanoyl-lipoteichoic acid synthesis n=24 linked glucose substituted, encoded by Bacillus_pseudomycoides_219298__.RAST.CDS.2606.
- 24 D-alanine + 24 ATP + Isohexadecanoyllipoteichoic acid (n=24), linked, unsubstituted -> 24 AMP + 24 H2O + Isohexadecanoyllipoteichoic acid (n=24), linked, D-alanine substituted + 24 Diphosphate in the cytosol. Isohexadecanoyl-lipoteichoic acid synthesis n=24 unlinked D-alanine substituted, encoded by Bacillus_pseudomycoides_219298__.RAST.CDS.5450 or Bacillus_pseudomycoides_219298__.RAST.CDS.4074.
- Isohexadecanoyllipoteichoic acid (n=24), linked, unsubstituted + 24 UDP-N-acetyl-alpha-D-glucosamine(2-) <-> 24 H+ + Isohexadecanoyllipoteichoic acid (n=24), linked, N-acetyl-D-glucosamine + 24 UDP in the cytosol. isohexadecanoyl-lipoteichoic acid synthesis (n=24), linked, N-acetylglucosamine substituted (EC 2.7.8.-), encoded by Bacillus_pseudomycoides_219298__.RAST.CDS.2338.
- 1,2-Diacyl-sn-glycerol (ditetradecanoyl, n-C14:0) + UDPglucose <-> H+ + Monoglucosyl-1,2 dimyristoylglycerol + UDP in the cytosol. Myristoyl-UDP-glucosyltransferase monoglucosyl, encoded by Bacillus_pseudomycoides_219298__.RAST.CDS.3136.
- Monoglucosyl-1,2 dimyristoylglycerol + UDPglucose <-> Diglucosyl-1,2 dimyristoylglycerol + H+ + UDP in the cytosol. Myristoyl-UDP-glucosyltransferase diglucosyl, encoded by Bacillus_pseudomycoides_219298__.RAST.CDS.3136.
- 24 CDPglycerol + Diglucosyl-1,2 dimyristoylglycerol <-> 24 CMP + 24 H+ + Myristoyllipoteichoic acid (n=24), linked, unsubstituted in the cytosol. myristoyl-lipoteichoic acid synthesis (n=24), linked, unsubstituted (EC 2.7.8.12), encoded by Bacillus_pseudomycoides_219298__.RAST.CDS.2461.
- Myristoyllipoteichoic acid (n=24), linked, unsubstituted + 24 UDPglucose <-> 24 H+ + Myristoyllipoteichoic acid (n=24), linked, glucose substituted + 24 UDP in the cytosol. Myristoyl-lipoteichoic acid synthesis n=24 linked glucose substituted, encoded by Bacillus_pseudomycoides_219298__.RAST.CDS.2606.
- 24 D-alanine + 24 ATP + Myristoyllipoteichoic acid (n=24), linked, unsubstituted -> 24 AMP + 24 H2O + Myristoyllipoteichoic acid (n=24), linked, D-alanine substituted + 24 Diphosphate in the cytosol. Myristoyl-lipoteichoic acid synthesis n=24 unlinked D-alanine substituted, encoded by Bacillus_pseudomycoides_219298__.RAST.CDS.5450 or Bacillus_pseudomycoides_219298__.RAST.CDS.4074.
- Myristoyllipoteichoic acid (n=24), linked, unsubstituted + 24 UDP-N-acetyl-alpha-D-glucosamine(2-) <-> 24 H+ + Myristoyllipoteichoic acid (n=24), linked, N-acetyl-D-glucosamine + 24 UDP in the cytosol. myristoyl-lipoteichoic acid synthesis (n=24), linked, N-acetylglucosamine substituted (EC 2.7.8.-), encoded by Bacillus_pseudomycoides_219298__.RAST.CDS.2338.
- D-Glucosamine 1-phosphate <-> D-Glucosamine 6-phosphate in the cytosol. phosphoglucosamine mutase (EC 5.4.2.10), encoded by Bacillus_pseudomycoides_219298__.RAST.CDS.2832.
- 1,2-Diacyl-sn-glycerol (dihexadecanoyl, n-C16:0) + UDPglucose <-> H+ + Monoglucosyl-1,2 dipalmitoylglycerol + UDP in the cytosol. Palmitoyl-UDP-glucosyltransferase monoglucosyl, encoded by Bacillus_pseudomycoides_219298__.RAST.CDS.3136.
- Monoglucosyl-1,2 dipalmitoylglycerol + UDPglucose <-> Diglucosyl-1,2 dipalmitoylglycerol + H+ + UDP in the cytosol. Palmitoyl-UDP-glucosyltransferase diglucosyl, encoded by Bacillus_pseudomycoides_219298__.RAST.CDS.3136.
- 24 CDPglycerol + Diglucosyl-1,2 dipalmitoylglycerol <-> 24 CMP + 24 H+ + Palmitoyllipoteichoic acid (n=24), linked, unsubstituted in the cytosol. palmitoyl-lipoteichoic acid synthesis (n=24), linked, unsubstituted (EC 2.7.8.12), encoded by Bacillus_pseudomycoides_219298__.RAST.CDS.2461.
- Palmitoyllipoteichoic acid (n=24), linked, unsubstituted + 24 UDPglucose <-> 24 H+ + Palmitoyllipoteichoic acid (n=24), linked, glucose substituted + 24 UDP in the cytosol. Palmitoyl-lipoteichoic acid synthesis n=24 linked glucose substituted, encoded by Bacillus_pseudomycoides_219298__.RAST.CDS.2606.
- 24 D-alanine + 24 ATP + Palmitoyllipoteichoic acid (n=24), linked, unsubstituted -> 24 AMP + 24 H2O + Palmitoyllipoteichoic acid (n=24), linked, D-alanine substituted + 24 Diphosphate in the cytosol. Palmitoyl-lipoteichoic acid synthesis n=24 unlinked D-alanine substituted, encoded by Bacillus_pseudomycoides_219298__.RAST.CDS.4074 or Bacillus_pseudomycoides_219298__.RAST.CDS.5450.
- Palmitoyllipoteichoic acid (n=24), linked, unsubstituted + 24 UDP-N-acetyl-alpha-D-glucosamine(2-) <-> 24 H+ + Palmitoyllipoteichoic acid (n=24), linked, N-acetyl-D-glucosamine + 24 UDP in the cytosol. palmitoyl-lipoteichoic acid synthesis (n=24), linked, N-acetylglucosamine substituted (EC 2.7.8.-), encoded by Bacillus_pseudomycoides_219298__.RAST.CDS.2338.
- Glycerol 3-phosphate + Stearoyl-CoA (n-C18:0CoA) -> 1-octadecanoyl-sn-glycerol 3-phosphate + CoA in the cytosol. Stearoyl-glycerol-3-phosphate O-acyltransferase, encoded by Bacillus_pseudomycoides_219298__.RAST.CDS.999 and (Bacillus_pseudomycoides_219298__.RAST.CDS.621 or Bacillus_pseudomycoides_219298__.RAST.CDS.5835).
- 1,2-Diacyl-sn-glycerol (dioctadecanoyl, n-C18:0) + UDPglucose -> H+ + Monoglucosyl-1,2 distearoylglycerol + UDP in the cytosol. Stearoyl-UDP-glucosyltransferase monoglucosyl, encoded by Bacillus_pseudomycoides_219298__.RAST.CDS.3136.
- Monoglucosyl-1,2 distearoylglycerol + UDPglucose -> Diglucosyl-1,2 distearoylglycerol + H+ + UDP in the cytosol. Stearoyl-UDP-glucosyltransferase diglucosyl, encoded by Bacillus_pseudomycoides_219298__.RAST.CDS.3136.
- 24 CDPglycerol + Diglucosyl-1,2 distearoylglycerol <-> 24 CMP + 24 H+ + Stearoyllipoteichoic acid (n=24), linked, unsubstituted in the cytosol. stearoyl-lipoteichoic acid synthesis (n=24), linked, unsubstituted (EC 2.7.8.12), encoded by Bacillus_pseudomycoides_219298__.RAST.CDS.2461.
- Stearoyllipoteichoic acid (n=24), linked, unsubstituted + 24 UDPglucose <-> 24 H+ + Stearoyllipoteichoic acid (n=24), linked, glucose substituted + 24 UDP in the cytosol. Stearoyl-lipoteichoic acsd synthesis n=24 linked glucose substituted, encoded by Bacillus_pseudomycoides_219298__.RAST.CDS.2606.
- 24 D-alanine + 24 ATP + Stearoyllipoteichoic acid (n=24), linked, unsubstituted -> 24 AMP + 24 H2O + 24 Diphosphate + Stearoyllipoteichoic acid (n=24), linked, D-alanine substituted in the cytosol. Stearoyl-lipoteichoic acid synthesis n=24 unlinked D-alanine substituted, encoded by Bacillus_pseudomycoides_219298__.RAST.CDS.4074 or Bacillus_pseudomycoides_219298__.RAST.CDS.5450.
- Stearoyllipoteichoic acid (n=24), linked, unsubstituted + 24 UDP-N-acetyl-alpha-D-glucosamine(2-) <-> 24 H+ + Stearoyllipoteichoic acid (n=24), linked, N-acetyl-D-glucosamine + 24 UDP in the cytosol. stearoyl-lipoteichoic acid synthesis (n=24), linked, N-acetylglucosamine substituted (EC 2.7.8.-), encoded by Bacillus_pseudomycoides_219298__.RAST.CDS.2338.
- Glycerol 3-phosphate + Tetradecanoyl-CoA (n-C14:0CoA) <-> 1-tetradecanoyl-sn-glycerol 3-phosphate + CoA in the cytosol. Tetradecanoyl-CoA(myristoyl)-glycerol-3-phosphate O-acyltransferase, encoded by Bacillus_pseudomycoides_219298__.RAST.CDS.999 and (Bacillus_pseudomycoides_219298__.RAST.CDS.621 or Bacillus_pseudomycoides_219298__.RAST.CDS.5835).
- dTDP-4-dehydro-6-deoxy-alpha-D-glucose(2-) -> dTDP-4-dehydro-6-deoxy-L-mannose(2-) in the cytosol. DTDP-4-Dehydrorhamnose 3, 5-Epimerase (EC 5.1.3.13), encoded by Bacillus_pseudomycoides_219298__.RAST.CDS.3887.
- 24 CDPglycerol + Diglucosyl-1,2 dianteisopentadecanoylglycerol <-> Anteisopentadecanoyllipoteichoic acid (n=24), linked, unsubstituted + 24 CMP + 24 H+ in the cytosol. anteisopentadecanoyl-lipoteichoic acid synthesis (n=24), linked, unsubstituted (EC 2.7.8.12), encoded by Bacillus_pseudomycoides_219298__.RAST.CDS.2461.
- Anteisopentadecanoyllipoteichoic acid (n=24), linked, unsubstituted + 24 UDPglucose <-> Anteisopentadecanoyllipoteichoic acid (n=24), linked, glucose substituted + 24 H+ + 24 UDP in the cytosol. Anteisopentadecanoyl-lipoteichoic acid synthesis n=24 linked glucose substituted, encoded by Bacillus_pseudomycoides_219298__.RAST.CDS.2606.
- Anteisopentadecanoyllipoteichoic acid (n=24), linked, unsubstituted + 24 D-alanine + 24 ATP -> Anteisopentadecanoyllipoteichoic acid (n=24), linked, D-alanine substituted + 24 AMP + 24 H2O + 24 Diphosphate in the cytosol. Anteisopentadecanoyl-lipoteichoic acid synthesis n=24 unlinked D-alanine substituted, encoded by Bacillus_pseudomycoides_219298__.RAST.CDS.5450 or Bacillus_pseudomycoides_219298__.RAST.CDS.4074.
- Anteisopentadecanoyllipoteichoic acid (n=24), linked, unsubstituted + 24 UDP-N-acetyl-alpha-D-glucosamine(2-) <-> Anteisopentadecanoyllipoteichoic acid (n=24), linked, N-acetyl-D-glucosamine + 24 H+ + 24 UDP in the cytosol. anteisopentadecanoyl-lipoteichoic acid synthesis (n=24), linked, N-acetylglucosamine substituted (EC 2.7.8.-), encoded by Bacillus_pseudomycoides_219298__.RAST.CDS.2338.
- 24 CDPglycerol + Diglucosyl-1,2 dianteisoheptadecanoylglycerol <-> Anteisoheptadecanoyllipoteichoic acid (n=24), linked, unsubstituted + 24 CMP + 24 H+ in the cytosol. anteisoheptadecanoyl-lipoteichoic acid synthesis (n=24), linked, unsubstituted (EC 2.7.8.12), encoded by Bacillus_pseudomycoides_219298__.RAST.CDS.2461.
- Anteisoheptadecanoyllipoteichoic acid (n=24), linked, unsubstituted + 24 UDPglucose <-> Anteisoheptadecanoyllipoteichoic acid (n=24), linked, glucose substituted + 24 H+ + 24 UDP in the cytosol. Anteisoheptadecanoyl-lipoteichoic acid synthesis n=24 linked glucose substituted, encoded by Bacillus_pseudomycoides_219298__.RAST.CDS.2606.
- Anteisoheptadecanoyllipoteichoic acid (n=24), linked, unsubstituted + 24 D-alanine + 24 ATP -> Anteisoheptadecanoyllipoteichoic acid (n=24), linked, D-alanine substituted + 24 AMP + 24 H2O + 24 Diphosphate in the cytosol. Anteisoheptadecanoyl-lipoteichoic acid synthesis n=24 unlinked D-alanine substituted, encoded by Bacillus_pseudomycoides_219298__.RAST.CDS.5450 or Bacillus_pseudomycoides_219298__.RAST.CDS.4074.
- Anteisoheptadecanoyllipoteichoic acid (n=24), linked, unsubstituted + 24 UDP-N-acetyl-alpha-D-glucosamine(2-) <-> Anteisoheptadecanoyllipoteichoic acid (n=24), linked, N-acetyl-D-glucosamine + 24 H+ + 24 UDP in the cytosol. anteisoheptadecanoyl-lipoteichoic acid synthesis (n=24), linked, N-acetylglucosamine substituted (EC 2.7.8.-), encoded by Bacillus_pseudomycoides_219298__.RAST.CDS.2338.
- H+ + NADPH + UDP-N-acetyl-3-O-(1-carboxyvinyl)-D-glucosamine -> NADP+ + UDP-N-acetylmuramate in the cytosol. UDP-N-acetylenolpyruvoylglucosamine reductase (EC 1.1.1.158), encoded by Bacillus_pseudomycoides_219298__.RAST.CDS.1063 or Bacillus_pseudomycoides_219298__.RAST.CDS.2231.
- L-alanine + ATP + UDP-N-acetylmuramate -> ADP + H+ + phosphate + UDP-N-acetylmuramoyl-L-alanine in the cytosol. UDP-N-acetylmuramoyl-L-alanine synthetase (EC 6.3.2.8), encoded by Bacillus_pseudomycoides_219298__.RAST.CDS.1856.
- ATP + D-Glutamate + UDP-N-acetylmuramoyl-L-alanine -> ADP + H+ + phosphate + UDP-N-acetylmuramoyl-L-alanyl-D-glutamate in the cytosol. UDP-N-acetylmuramoyl-L-alanyl-D-glutamate synthetase (EC 6.3.2.9), encoded by Bacillus_pseudomycoides_219298__.RAST.CDS.1066.
- meso-2,6-Diaminoheptanedioate + ATP + UDP-N-acetylmuramoyl-L-alanyl-D-glutamate -> ADP + H+ + phosphate + UDP-N-acetylmuramoyl-L-alanyl-D-gamma-glutamyl-meso-2,6-diaminopimelate in the cytosol. UDP-N-acetylmuramoyl-L-alanyl-D-glutamyl-meso-2,6-diaminopimelate synthetase (EC 6.3.2.13), encoded by Bacillus_pseudomycoides_219298__.RAST.CDS.1068.
- D-Alanyl-D-alanine + ATP + UDP-N-acetylmuramoyl-L-alanyl-D-gamma-glutamyl-meso-2,6-diaminopimelate -> ADP + H+ + phosphate + UDP-N-acetylmuramoyl-L-alanyl-D-glutamyl-meso-2,6-diaminopimeloyl-D-alanyl-D-alanine in the cytosol. UDP-N-acetylmuramoyl-L-alanyl-D-glutamyl-meso-2,6-diaminopimeloyl-D-alanyl-D-alanine synthetase (EC 6.3.2.15), encoded by Bacillus_pseudomycoides_219298__.RAST.CDS.4533.
- Farnesyl diphosphate + 8 Isopentenyl diphosphate -> 8 Diphosphate + Undecaprenyl diphosphate in the cytosol. Undecaprenyl diphosphate synthase (EC 2.5.1.31), encoded by Bacillus_pseudomycoides_219298__.RAST.CDS.969.
- 2-Octaprenyl-6-methoxy-1,4-benzoquinone + S-Adenosyl-L-methionine -> 2-Octaprenyl-3-methyl-6-methoxy-1,4-benzoquinone + S-Adenosyl-L-homocysteine + H+ in the cytosol. URFGTT (EC 2.1.1.-), encoded by Bacillus_pseudomycoides_219298__.RAST.CDS.5343 or Bacillus_pseudomycoides_219298__.RAST.CDS.3260.

Subsystem: Cell wall biosynthesis